L-arginine biosynthesis in Porphyromonas cangingivalis

Class: Amino-acid biosynthesis. Proteins placed by automatic annotation (unreviewed entries).

Sub-pathway: carbamoyl phosphate from bicarbonate
Step 1 of 1: carbamoyl-phosphate synthase (glutamine-hydrolyzing) (EC 6.3.5.5). Genes: carA (HQ35_03960, A0A0A2EVG3)
  hydrogencarbonate + L-glutamine + 2 ATP + H2O = carbamoyl phosphate + L-glutamate + 2 ADP + phosphate + 2 H(+) [RHEA:18633]
  L-glutamine + H2O = L-glutamate + NH4(+) [RHEA:15889]
